One subsystem of EMBL GEMs Wolbachia endosymbiont of Drosophila simulans wNo, a genome-scale metabolic model of Wolbachia endosymbiont of Drosophila simulans wNo: 8 reactions and 8 genes.
The model file names no subsystems; reactions are grouped by the subsystem or pathway that their identifiers have in BiGG, VMH, KEGG or MetaCyc, so a group may be only a fragment of its pathway.

1. Alanyl aminopeptidase (cys-gly), EC 3.4.13.18
   Cys-Gly + H2O => L-Cysteine + Glycine  (cytosol)
   Genes: WP_015588086.1 or WP_051063891.1

2. Cysteine Desulfhydrase, EC 4.4.1.8
   L-Cysteine + H2O => Hydrogen sulfide + Ammonium + Pyruvate  (cytosol)
   Genes: WP_015588432.1

3. Cysteine desulfurase
   L-Cysteine => L-Alanine + Sulfur  (cytosol)
   Genes: WP_015588086.1

4. Sulfate adenyltransferase, EC 2.7.7.4
   ATP + GTP + H2O + Sulfate => Adenosine 5'-phosphosulfate + GDP + Phosphate + Diphosphate  (cytosol)
   Genes: WP_015587867.1

5. Adenylyl-sulfate kinase, EC 2.7.1.25
   Adenosine 5'-phosphosulfate + ATP => ADP + H+ + 3'-Phosphoadenylyl sulfate  (cytosol)
   Genes: WP_015588124.1

6. Phosphoadenylyl-sulfate reductase (thioredoxin), EC 1.8.4.8
   3'-Phosphoadenylyl sulfate + Reduced thioredoxin => 2 H+ + Adenosine 3',5'-bisphosphate + Sulfite + Oxidized thioredoxin  (cytosol)
   Genes: WP_007302120.1

7. 3',5'-bisphosphate nucleotidase, EC 3.1.3.7
   H2O + Adenosine 3',5'-bisphosphate => AMP + Phosphate  (cytosol)
   Genes: WP_015587977.1

8. Phosphoadenylyl-sulfate reductase (glutaredoxin), EC 1.8.4.8
   Glutaredoxin (reduced) + 3'-Phosphoadenylyl sulfate => Glutaredoxin (oxidized) + 2 H+ + Adenosine 3',5'-bisphosphate + Sulfite  (cytosol)
   Genes: WP_015588374.1

Genes: WP_015588124.1, WP_015588086.1, WP_051063891.1, WP_015587977.1, WP_015588432.1, WP_007302120.1, WP_015588374.1, WP_015587867.1

Subsystem: Cysteine Metabolism